A KEGG organism pathway
Organism: Streptomyces reticuli (Prokaryotes > Bacteria > Actinomycetota > Streptomyces)
The steps and any description are KEGG's general ones. This genome's genes are matched to them by orthology.

[Reaction sequence 1 (genes listed for only part of it)]
1. Palmitoyl-CoA => trans-Hexadec-2-enoyl-CoA. Palmitoyl-CoA + FAD <=> trans-Hexadec-2-enoyl-CoA + FADH2 (R01279, EC 1.3.8.7, 1.3.8.8). Catalysed by acyl-CoA dehydrogenase: mmgC_1 (TUE45_01285), bbsG (TUE45_02151), acdA_10 (TUE45_06579), mmgC (TUE45_pSRc_0461), TUE45_pSRTUE45c_0573 (TUE45_pSRc_0573); long-chain-acyl-CoA dehydrogenase: acrC (TUE45_03388).
2. trans-Hexadec-2-enoyl-CoA <=> (S)-3-Hydroxyhexadecanoyl-CoA. (S)-3-Hydroxyhexadecanoyl-CoA <=> trans-Hexadec-2-enoyl-CoA + H2O (R04738, EC 4.2.1.17). Catalysed by enoyl-CoA hydratase: echA8_2 (TUE45_05945); 3-hydroxyacyl-CoA dehydrogenase / enoyl-CoA hydratase / 3-hydroxybutyryl-CoA epimerase: fadJ_2 (TUE45_07274).
3. (S)-3-Hydroxyhexadecanoyl-CoA <=> 3-Oxopalmitoyl-CoA. (S)-3-Hydroxyhexadecanoyl-CoA + NAD+ <=> 3-Oxopalmitoyl-CoA + NADH + H+ (R04737, EC 1.1.1.35). Catalysed by 3-hydroxyacyl-CoA dehydrogenase / enoyl-CoA hydratase / 3-hydroxybutyryl-CoA epimerase: fadJ_2.
4. 3-Oxopalmitoyl-CoA <=> Tetradecanoyl-CoA + Acetyl-CoA. Tetradecanoyl-CoA + Acetyl-CoA <=> CoA + 3-Oxopalmitoyl-CoA (R03991, EC 2.3.1.16). Catalysed by acetyl-CoA acyltransferase: fadA_1 (TUE45_01721), pcaF_1 (TUE45_02545), fadA_2 (TUE45_02925), paaJ (TUE45_06634).
5. Tetradecanoyl-CoA => trans-Tetradec-2-enoyl-CoA. Tetradecanoyl-CoA + FAD <=> trans-Tetradec-2-enoyl-CoA + FADH2 (R03990, EC 1.3.8.7, 1.3.8.8). Catalysed by acyl-CoA dehydrogenase: mmgC_1, bbsG, acdA_10, mmgC, TUE45_pSRTUE45c_0573; long-chain-acyl-CoA dehydrogenase: acrC.
6. trans-Tetradec-2-enoyl-CoA <=> (S)-3-Hydroxytetradecanoyl-CoA. (S)-3-Hydroxytetradecanoyl-CoA <=> trans-Tetradec-2-enoyl-CoA + H2O (R04740, EC 4.2.1.17). Catalysed by enoyl-CoA hydratase: echA8_2; 3-hydroxyacyl-CoA dehydrogenase / enoyl-CoA hydratase / 3-hydroxybutyryl-CoA epimerase: fadJ_2.
7. (S)-3-Hydroxytetradecanoyl-CoA <=> 3-Oxotetradecanoyl-CoA. (S)-3-Hydroxytetradecanoyl-CoA + NAD+ <=> 3-Oxotetradecanoyl-CoA + NADH (R04739, EC 1.1.1.35). Catalysed by 3-hydroxyacyl-CoA dehydrogenase / enoyl-CoA hydratase / 3-hydroxybutyryl-CoA epimerase: fadJ_2.
8. 3-Oxotetradecanoyl-CoA <=> Lauroyl-CoA + Acetyl-CoA. Lauroyl-CoA + Acetyl-CoA <=> CoA + 3-Oxotetradecanoyl-CoA (R03858, EC 2.3.1.16). Catalysed by acetyl-CoA acyltransferase: fadA_1, pcaF_1, fadA_2, paaJ.
9. Lauroyl-CoA => 2-trans-Dodecenoyl-CoA. Lauroyl-CoA + FAD <=> 2-trans-Dodecenoyl-CoA + FADH2 (R03857, EC 1.3.8.7, 1.3.8.8). Catalysed by acyl-CoA dehydrogenase: mmgC_1, bbsG, acdA_10, mmgC, TUE45_pSRTUE45c_0573; long-chain-acyl-CoA dehydrogenase: acrC.
10. 2-trans-Dodecenoyl-CoA <=> (S)-3-Hydroxydodecanoyl-CoA. (S)-3-Hydroxydodecanoyl-CoA <=> 2-trans-Dodecenoyl-CoA + H2O (R04170, EC 4.2.1.17). Catalysed by enoyl-CoA hydratase: echA8_2; 3-hydroxyacyl-CoA dehydrogenase / enoyl-CoA hydratase / 3-hydroxybutyryl-CoA epimerase: fadJ_2.
11. (S)-3-Hydroxydodecanoyl-CoA <=> 3-Oxododecanoyl-CoA. (S)-3-Hydroxydodecanoyl-CoA + NAD+ <=> 3-Oxododecanoyl-CoA + NADH + H+ (R04741, EC 1.1.1.35). Catalysed by 3-hydroxyacyl-CoA dehydrogenase / enoyl-CoA hydratase / 3-hydroxybutyryl-CoA epimerase: fadJ_2.
12. 3-Oxododecanoyl-CoA <=> Decanoyl-CoA + Acetyl-CoA. Decanoyl-CoA + Acetyl-CoA <=> CoA + 3-Oxododecanoyl-CoA (R04742, EC 2.3.1.16). Catalysed by acetyl-CoA acyltransferase: fadA_1, pcaF_1, fadA_2, paaJ.
13. Decanoyl-CoA => trans-Dec-2-enoyl-CoA. Decanoyl-CoA + FAD <=> trans-Dec-2-enoyl-CoA + FADH2 (R04754, EC 1.3.8.7, 1.3.8.8). Catalysed by acyl-CoA dehydrogenase: mmgC_1, bbsG, acdA_10, mmgC, TUE45_pSRTUE45c_0573; long-chain-acyl-CoA dehydrogenase: acrC.
14. trans-Dec-2-enoyl-CoA <=> (S)-Hydroxydecanoyl-CoA. (S)-Hydroxydecanoyl-CoA <=> trans-Dec-2-enoyl-CoA + H2O (R04744, EC 4.2.1.17). Catalysed by enoyl-CoA hydratase: echA8_2; 3-hydroxyacyl-CoA dehydrogenase / enoyl-CoA hydratase / 3-hydroxybutyryl-CoA epimerase: fadJ_2.
15. (S)-Hydroxydecanoyl-CoA <=> 3-Oxodecanoyl-CoA. Reaction R04743. No gene is listed for this step.
16. 3-Oxodecanoyl-CoA <=> Octanoyl-CoA + Acetyl-CoA. Octanoyl-CoA + Acetyl-CoA <=> CoA + 3-Oxodecanoyl-CoA (R03778, EC 2.3.1.16). Catalysed by acetyl-CoA acyltransferase: fadA_1, pcaF_1, fadA_2, paaJ.
17. Octanoyl-CoA => trans-Oct-2-enoyl-CoA. Octanoyl-CoA + FAD <=> trans-Oct-2-enoyl-CoA + FADH2 (R03777, EC 1.3.8.7, 1.3.8.8). Catalysed by acyl-CoA dehydrogenase: mmgC_1, bbsG, acdA_10, mmgC, TUE45_pSRTUE45c_0573; long-chain-acyl-CoA dehydrogenase: acrC.
18. trans-Oct-2-enoyl-CoA <=> (S)-3-Hydroxyoctanoyl-CoA. (S)-3-Hydroxyoctanoyl-CoA <=> trans-Oct-2-enoyl-CoA + H2O (R04746, EC 4.2.1.17). Catalysed by enoyl-CoA hydratase: echA8_2; 3-hydroxyacyl-CoA dehydrogenase / enoyl-CoA hydratase / 3-hydroxybutyryl-CoA epimerase: fadJ_2.
19. (S)-3-Hydroxyoctanoyl-CoA <=> 3-Oxooctanoyl-CoA. (S)-3-Hydroxyoctanoyl-CoA + NAD+ <=> 3-Oxooctanoyl-CoA + NADH + H+ (R04745, EC 1.1.1.35). Catalysed by 3-hydroxyacyl-CoA dehydrogenase / enoyl-CoA hydratase / 3-hydroxybutyryl-CoA epimerase: fadJ_2.
20. 3-Oxooctanoyl-CoA <=> Hexanoyl-CoA + Acetyl-CoA. Hexanoyl-CoA + Acetyl-CoA <=> CoA + 3-Oxooctanoyl-CoA (R04747, EC 2.3.1.16). Catalysed by acetyl-CoA acyltransferase: fadA_1, pcaF_1, fadA_2, paaJ.
21. Hexanoyl-CoA => trans-Hex-2-enoyl-CoA. Hexanoyl-CoA + FAD <=> trans-Hex-2-enoyl-CoA + FADH2 (R04751, EC 1.3.8.7, 1.3.8.8). Catalysed by acyl-CoA dehydrogenase: mmgC_1, bbsG, acdA_10, mmgC, TUE45_pSRTUE45c_0573; long-chain-acyl-CoA dehydrogenase: acrC.
22. trans-Hex-2-enoyl-CoA <=> (S)-Hydroxyhexanoyl-CoA. (S)-Hydroxyhexanoyl-CoA <=> trans-Hex-2-enoyl-CoA + H2O (R04749, EC 4.2.1.17). Catalysed by enoyl-CoA hydratase: echA8_2; 3-hydroxyacyl-CoA dehydrogenase / enoyl-CoA hydratase / 3-hydroxybutyryl-CoA epimerase: fadJ_2.
23. (S)-Hydroxyhexanoyl-CoA <=> 3-Oxohexanoyl-CoA. (S)-Hydroxyhexanoyl-CoA + NAD+ <=> 3-Oxohexanoyl-CoA + NADH + H+ (R04748, EC 1.1.1.35). Catalysed by 3-hydroxyacyl-CoA dehydrogenase / enoyl-CoA hydratase / 3-hydroxybutyryl-CoA epimerase: fadJ_2.
24. 3-Oxohexanoyl-CoA <=> Butanoyl-CoA + Acetyl-CoA. Acetyl-CoA + Butanoyl-CoA <=> CoA + 3-Oxohexanoyl-CoA (R01177, EC 2.3.1.16, 2.3.1.9). Catalysed by acetyl-CoA C-acetyltransferase: TUE45_00988, thlA (TUE45_04579), fadI_2 (TUE45_05090), TUE45_05876, fadA_3 (TUE45_07273), pcaF_1, fadA_2; acetyl-CoA acyltransferase: fadA_1, pcaF_1, fadA_2, paaJ.
25. Butanoyl-CoA => Crotonoyl-CoA. Butanoyl-CoA + FAD <=> FADH2 + Crotonoyl-CoA (R01175, EC 1.3.8.7). Catalysed by acyl-CoA dehydrogenase: mmgC_1, bbsG, acdA_10, mmgC, TUE45_pSRTUE45c_0573.
26. Crotonoyl-CoA <=> (S)-3-Hydroxybutanoyl-CoA. (S)-3-Hydroxybutanoyl-CoA <=> Crotonoyl-CoA + H2O (R03026, EC 4.2.1.17). Catalysed by enoyl-CoA hydratase: echA8_2; 3-hydroxyacyl-CoA dehydrogenase / enoyl-CoA hydratase / 3-hydroxybutyryl-CoA epimerase: fadJ_2.
27. (S)-3-Hydroxybutanoyl-CoA <=> Acetoacetyl-CoA. (S)-3-Hydroxybutanoyl-CoA + NAD+ <=> Acetoacetyl-CoA + NADH + H+ (R01975, EC 1.1.1.35). Catalysed by 3-hydroxyacyl-CoA dehydrogenase / enoyl-CoA hydratase / 3-hydroxybutyryl-CoA epimerase: fadJ_2.
28. Acetoacetyl-CoA <=> Acetyl-CoA. 2 Acetyl-CoA <=> CoA + Acetoacetyl-CoA (R00238, EC 2.3.1.16, 2.3.1.9). Catalysed by acetyl-CoA C-acetyltransferase: TUE45_00988, thlA, fadI_2, TUE45_05876, fadA_3, pcaF_1, fadA_2; acetyl-CoA acyltransferase: fadA_1, pcaF_1, fadA_2, paaJ.

[Further reactions]
  Hexadecanoic acid <=> Palmitoyl-CoA. ATP + Hexadecanoic acid + CoA <=> AMP + Palmitoyl-CoA + Diphosphate (R01280, EC 6.2.1.3). Catalysed by long-chain-fatty-acid---CoA ligase: TUE45_00883, TUE45_01000, lcfB_2 (TUE45_02153), TUE45_02662, TUE45_03159, TUE45_03335, TUE45_05091, TUE45_07149, lcfB_7 (TUE45_07365).
  (S)-3-Hydroxybutanoyl-CoA <=> (R)-3-Hydroxybutanoyl-CoA (R03276, EC 5.1.2.3). Catalysed by 3-hydroxyacyl-CoA dehydrogenase / enoyl-CoA hydratase / 3-hydroxybutyryl-CoA epimerase: fadJ_2.
  Glutaryl-CoA => Crotonoyl-CoA. Glutaryl-CoA + FAD <=> FADH2 + Crotonoyl-CoA + CO2 (R02487, EC 1.3.8.6). Catalysed by glutaryl-CoA dehydrogenase: mmgC_3 (TUE45_02220), acdA (TUE45_pSRc_0198).
  Primary alcohol <=> Aldehyde. Primary alcohol + NAD+ <=> Aldehyde + NADH + H+ (R00623, EC 1.1.1.1). Catalysed by S-(hydroxymethyl)glutathione dehydrogenase / alcohol dehydrogenase: TUE45_02169, adhD_1 (TUE45_02893); acetaldehyde dehydrogenase / alcohol dehydrogenase: adhE_2 (TUE45_pSRc_0077); alcohol dehydrogenase, propanol-preferring: TUE45_pSRTUE45c_0069 (TUE45_pSRc_0069).
  Aldehyde <=> Fatty acid. Aldehyde + NAD+ + H2O <=> Fatty acid + NADH + H+ (R00631, EC 1.2.1.3). Catalysed by aldehyde dehydrogenase (NAD+): alkH (TUE45_00954), TUE45_02170, geoB_1 (TUE45_02909), yfmT (TUE45_04894), aldA (TUE45_05455).
  Fatty acid => alpha-Hydroxy fatty acid. [Reduced NADPH---hemoprotein reductase] + Fatty acid + Oxygen <=> alpha-Hydroxy fatty acid + [Oxidized NADPH---hemoprotein reductase] + H2O (R04121, EC 1.14.14.1). Catalysed by cytochrome P450 / NADPH-cytochrome P450 reductase: TUE45_00285.
  Oxidized rubredoxin => Reduced rubredoxin. 2 Reduced rubredoxin + NAD+ + H+ <=> 2 Oxidized rubredoxin + NADH (R02000, EC 1.18.1.3). Catalysed by 3-phenylpropionate/trans-cinnamate dioxygenase ferredoxin reductase component: thcD_2 (TUE45_02637), camA (TUE45_03065).

The pathway described above: Fatty acid degradation - Streptomyces reticuli
KEGG pathway srw00071
Class: Metabolism > Lipid metabolism

[Modules complete in this genome]
  beta-Oxidation, acyl-CoA synthesis (M00086)
  beta-Oxidation (M00087)
